Lipoprotein biosynthesis (signal peptide cleavage) in Sphingobium jiangsuense

Class: Protein modification. Proteins placed by automatic annotation (unreviewed entries).

Other members. Genes: lspA (GGR43_004207, A0A7W6BTG5), lspA (GGR43_004559, A0A7W6FT69)
